Transport, extracellular in Paludibacterium yongneupense DSM 18731
Subsystem of EMBL GEMs Paludibacterium yongneupense DSM 18731, a genome-scale metabolic model of Paludibacterium yongneupense DSM 18731. It holds 34 reactions and 18 genes.
The model file names no subsystems; reactions are grouped by the subsystem or pathway that their identifiers have in BiGG, VMH, KEGG or MetaCyc, so a group may be only a fragment of its pathway.

1. Acetaldehyde reversible transport (ACALDt)
   Acetaldehyde [extracellular space] ⇌ Acetaldehyde [cytosol]
   Genes: none (spontaneous)

2. L arganine reversible transport via proton symport (ARGt2r)
   L-Arginine [extracellular space] + H+ [extracellular space] → L-Arginine [cytosol] + H+ [cytosol]
   Genes: WP_028534672.1

3. ARGtiDF (ARGt5r)
   L-Arginine [extracellular space] ⇌ L-Arginine [cytosol]
   Genes: WP_028537208.1

4. Aspartate transport via proton symport (2 H) (ASPt2_2)
   L-Aspartate [extracellular space] + 2 H+ [extracellular space] → L-Aspartate [cytosol] + 2 H+ [cytosol]
   Genes: WP_028536092.1

5. L-asparate transport via proton symport (3 H) (ASPt2_3)
   L-Aspartate [extracellular space] + 3 H+ [extracellular space] → L-Aspartate [cytosol] + 3 H+ [cytosol]
   Genes: WP_028534524.1

6. Benzoate transport (diffusion) (BZt)
   Benzoate [extracellular space] ⇌ Benzoate [cytosol]
   Genes: none (spontaneous)

7. Lysine/Cadaverine antiporter (CADVt)
   1,5-Diaminopentane [cytosol] + H+ [extracellular space] + L-Lysine [extracellular space] → H+ [cytosol] + L-Lysine [cytosol] + 1,5-Diaminopentane [extracellular space]

8. LYStiDF (LYSt5r)
   L-Lysine [extracellular space] ⇌ L-Lysine [cytosol]
   Genes: WP_028537208.1

9. CO2 transporter via diffusion (CO2t)
   CO2 [extracellular space] ⇌ CO2 [cytosol]
   Genes: none (spontaneous)

10. Fumarate transport via proton symport (2 H) (FUMt2_2)
   Fumarate [extracellular space] + 2 H+ [extracellular space] → Fumarate [cytosol] + 2 H+ [cytosol]
   Genes: WP_028536092.1

11. Fumarate transport via proton symport (3 H) (FUMt2_3)
   Fumarate [extracellular space] + 3 H+ [extracellular space] → Fumarate [cytosol] + 3 H+ [cytosol]
   Genes: WP_028534524.1

12. D-glucose transport in via proton symport (GLCt2)
   D-Glucose [extracellular space] + H+ [extracellular space] → D-Glucose [cytosol] + H+ [cytosol]
   Genes: WP_084637737.1

13. H2O transport via diffusion (H2Ot)
   H2O [extracellular space] ⇌ H2O [cytosol]
   Genes: none (spontaneous)

14. H2St
   Hydrogen sulfide [extracellular space] ⇌ Hydrogen sulfide [cytosol]
   Genes: none (spontaneous)

15. Potassium reversible transport  via proton symport (Kt2r)
   H+ [extracellular space] + Potassium [extracellular space] → H+ [cytosol] + Potassium [cytosol]
   Genes: WP_028537028.1

16. L lactate reversible transport via proton symport (L_LACt2r)
   H+ [extracellular space] + L-Lactate [extracellular space] ⇌ H+ [cytosol] + L-Lactate [cytosol]
   Genes: WP_028534639.1

17. L lysine reversible transport via proton symport (LYSt2r)
   H+ [extracellular space] + L-Lysine [extracellular space] → H+ [cytosol] + L-Lysine [cytosol]
   Genes: WP_028533974.1

18. Malate transport via proton symport (2 H) (MALt2_2)
   2 H+ [extracellular space] + L-Malate [extracellular space] → 2 H+ [cytosol] + L-Malate [cytosol]
   Genes: WP_028536092.1

19. Malate transport via proton symport (3 H) (MALt2_3)
   3 H+ [extracellular space] + L-Malate [extracellular space] → 3 H+ [cytosol] + L-Malate [cytosol]
   Genes: WP_028534524.1

20. Maltopentaose transport via ABC system (MALTPTabc)
   ATP [cytosol] + H2O [cytosol] + Maltopentaose [extracellular space] → ADP [cytosol] + H+ [cytosol] + Maltopentaose [cytosol] + Phosphate [cytosol]
   Genes: WP_028534177.1 and WP_028534178.1 and WP_028534180.1 and WP_036664989.1 and WP_051228827.1

21. Maltotetraose transport via ABC system (MALTTTRabc), EC 3.6.3
   ATP [cytosol] + H2O [cytosol] + Maltotetraose [extracellular space] → ADP [cytosol] + H+ [cytosol] + Maltotetraose [cytosol] + Phosphate [cytosol]
   Genes: WP_028534177.1 and WP_028534178.1 and WP_028534180.1 and WP_036664989.1 and WP_051228827.1

22. Sodium proton antiporter  HNA is 11 (NAt3_1)
   Sodium [cytosol] + H+ [extracellular space] → H+ [cytosol] + Sodium [extracellular space]
   Genes: WP_028535994.1

23. Ammonia reversible transport (NH4t)
   Ammonium [extracellular space] ⇌ Ammonium [cytosol]
   Genes: none (spontaneous)

24. NO transport (diffusion) (NOt)
   Nitric oxide [extracellular space] ⇌ Nitric oxide [cytosol]

25. O2 transport  diffusion (O2t)
   O2 [extracellular space] ⇌ O2 [cytosol]
   Genes: none (spontaneous)

26. Ornithine transport via diffusion (ORNt)
   Ornithine [extracellular space] ⇌ Ornithine [cytosol]
   Genes: WP_028537208.1

27. Phosphate reversible transport via symport (PIt2r)
   H+ [extracellular space] + Phosphate [extracellular space] ⇌ H+ [cytosol] + Phosphate [cytosol]
   Genes: WP_028535406.1

28. Pyruvate transport in via proton symport (PYRt2)
   H+ [extracellular space] + Pyruvate [extracellular space] ⇌ H+ [cytosol] + Pyruvate [cytosol]
   Genes: WP_028534639.1

29. Spermidine transport out via proton antiport (SPMDt3)
   Spermidine [cytosol] + H+ [extracellular space] → H+ [cytosol] + Spermidine [extracellular space]
   Genes: WP_051229141.1

30. Succinate transport via proton symport (2 H) (SUCCt2_2)
   2 H+ [extracellular space] + Succinate [extracellular space] → 2 H+ [cytosol] + Succinate [cytosol]
   Genes: WP_028536092.1

31. Succinate transport via proton symport (SUCCt2r)
   H+ [extracellular space] + Succinate [extracellular space] ⇌ H+ [cytosol] + Succinate [cytosol]
   Genes: WP_028535513.1

32. Succintate transport via proton symport (3 H) (SUCCt2_3)
   3 H+ [extracellular space] + Succinate [extracellular space] → 3 H+ [cytosol] + Succinate [cytosol]
   Genes: WP_028534524.1

33. Thiamine transport in via proton symport (THMt2)
   H+ [extracellular space] + Thiamin [extracellular space] → H+ [cytosol] + Thiamin [cytosol]

34. Uracil transport via facilated diffusion (URAt)
   Uracil [extracellular space] ⇌ Uracil [cytosol]
   Genes: WP_028535192.1

Genes: WP_028534672.1, WP_028537208.1, WP_028536092.1, WP_028534524.1, WP_084637737.1, WP_028537028.1, WP_028534639.1, WP_028533974.1, WP_028534177.1, WP_028534178.1, WP_028534180.1, WP_036664989.1, WP_051228827.1, WP_028535994.1, WP_028535406.1, WP_051229141.1, WP_028535513.1, WP_028535192.1